Organism: Chaetops frenatus. Proteins placed by automatic annotation (unreviewed entries).

Sub-pathway: D-glyceraldehyde 3-phosphate and glycerone phosphate from D-glucose
Step 1 of 4: hexokinase (EC 2.7.1.1); glucokinase (EC 2.7.1.2). Genes: Hk2 (CHAFRE_R00716, A0A7L3E8Z6), Hk1_1 (CHAFRE_R05602, A0A7L3EMH3), Hk1_0 (CHAFRE_R05595, A0A7L3EN22)
  D-glucose + ATP = D-glucose 6-phosphate + ADP + H(+) [RHEA:17825]
  a D-hexose + ATP = a D-hexose 6-phosphate + ADP + H(+) [RHEA:22740]
  D-fructose + ATP = D-fructose 6-phosphate + ADP + H(+) [RHEA:16125]
Step 1 of 4: hexokinase (EC 2.7.1.1); glucokinase (EC 2.7.1.2); mannokinase (EC 2.7.1.7). Genes: Gck (CHAFRE_R11276, A0A7L3EGJ9), Hk3 (CHAFRE_R00849, A0A7L3EPA9)
  D-glucose + ATP = D-glucose 6-phosphate + ADP + H(+) [RHEA:17825]
  a D-hexose + ATP = a D-hexose 6-phosphate + ADP + H(+) [RHEA:22740]
  D-fructose + ATP = D-fructose 6-phosphate + ADP + H(+) [RHEA:16125]
  D-mannose + ATP = D-mannose 6-phosphate + ADP + H(+) [RHEA:11028]
Step 2 of 4: glucose-6-phosphate isomerase (EC 5.3.1.9). Genes: Gpi (CHAFRE_R05990, A0A7L3E9D2)
  alpha-D-glucose 6-phosphate = beta-D-fructose 6-phosphate [RHEA:11816]
Step 3 of 4: 6-phosphofructokinase (EC 2.7.1.11). Genes: Pfkm_0 (CHAFRE_R06294, A0A7L3EE29), Pfkm_1 (CHAFRE_R06295, A0A7L3EFZ9), Pfkp (CHAFRE_R06271, A0A7L3ERF0), Pfkl_0 (CHAFRE_R01913, A0A7L3ETD7), Pfkl_1 (CHAFRE_R01914, A0A7L3EW12)
  beta-D-fructose 6-phosphate + ATP = beta-D-fructose 1,6-bisphosphate + ADP + H(+) [RHEA:16109]
Step 4 of 4: fructose-bisphosphate aldolase (EC 4.1.2.13). Genes: Aldoc (CHAFRE_R08159, A0A7L3E2Q2), Aldob (CHAFRE_R09248, A0A7L3EQ41)
  beta-D-fructose 1,6-bisphosphate = D-glyceraldehyde 3-phosphate + dihydroxyacetone phosphate [RHEA:14729]

Sub-pathway: D-glyceraldehyde 3-phosphate from glycerone phosphate
Step 1 of 1: triose-phosphate isomerase (EC 5.3.1.1); methylglyoxal synthase (EC 4.2.3.3). Genes: Tpi1 (CHAFRE_R04368, A0A7L3EFB3)
  D-glyceraldehyde 3-phosphate = dihydroxyacetone phosphate [RHEA:18585]
  dihydroxyacetone phosphate = methylglyoxal + phosphate [RHEA:17937]

Sub-pathway: pyruvate from D-glyceraldehyde 3-phosphate
Step 1 of 5: glyceraldehyde-3-phosphate dehydrogenase (phosphorylating) (EC 1.2.1.12); glyceraldehyde-3-phosphate dehydrogenase (NAD(P)(+)) (phosphorylating) (EC 1.2.1.59). Genes: Gapdh (CHAFRE_R07401, A0A7L3ETP5)
  D-glyceraldehyde 3-phosphate + phosphate + NAD(+) = (2R)-3-phospho-glyceroyl phosphate + NADH + H(+) [RHEA:10300]
  S-nitroso-L-cysteinyl-[GAPDH] + L-cysteinyl-[protein] = L-cysteinyl-[GAPDH] + S-nitroso-L-cysteinyl-[protein] [RHEA:66684]
Step 2 of 5: phosphoglycerate kinase (EC 2.7.2.3). Genes: Pgk (CHAFRE_R13078, A0A7L3ED05)
  (2R)-3-phosphoglycerate + ATP = (2R)-3-phospho-glyceroyl phosphate + ADP [RHEA:14801]
Step 4 of 5: phosphopyruvate hydratase (EC 4.2.1.11). Genes: Eno1 (CHAFRE_R10460, A0A7L3EQS1)
  (2R)-2-phosphoglycerate = phosphoenolpyruvate + H2O [RHEA:10164]
Step 5 of 5: pyruvate kinase (EC 2.7.1.40). Genes: Pkm (CHAFRE_R02180, A0A7L3EFN8)
  pyruvate + ATP = phosphoenolpyruvate + ADP + H(+) [RHEA:18157]

Not placed at a step:
Other members. Genes: Eno4 (CHAFRE_R06233, A0A7L3E8P5), Eno2 (CHAFRE_R04369, A0A7L3EDH4)

Pathway: glycolysis (carbohydrate degradation) in Chaetops frenatus.
